Isopentenyl diphosphate biosynthesis via DXP pathway in Thomasclavelia cocleata

Class: Isoprenoid biosynthesis. Proteins placed by automatic annotation (unreviewed entries).

Sub-pathway: isopentenyl diphosphate from 1-deoxy-D-xylulose 5-phosphate
Step 1 of 6: 1-deoxy-D-xylulose-5-phosphate reductoisomerase (EC 1.1.1.267). Genes: dxr (SAMN04489758_101215, A0A1I0BPG5)
  2-C-methyl-D-erythritol 4-phosphate + NADP(+) = 1-deoxy-D-xylulose 5-phosphate + NADPH + H(+) [RHEA:13717]
Step 2 of 6: 2-C-methyl-D-erythritol 4-phosphate cytidylyltransferase (EC 2.7.7.60). Genes: SAMN04489758_1428 (A0A1I0H720)
  2-C-methyl-D-erythritol 4-phosphate + CTP + H(+) = 4-CDP-2-C-methyl-D-erythritol + diphosphate [RHEA:13429]
Step 3 of 6: 4-(cytidine 5'-diphospho)-2-C-methyl-D-erythritol kinase (EC 2.7.1.148). Genes: ispE (SAMN04489758_13114, A0A1I0GLU2)
  4-CDP-2-C-methyl-D-erythritol + ATP = 4-CDP-2-C-methyl-D-erythritol 2-phosphate + ADP + H(+) [RHEA:18437]
Step 4 of 6: 2-C-methyl-D-erythritol 2,4-cyclodiphosphate synthase (EC 4.6.1.12). Genes: ispF (SAMN04489758_10239, A0A1I0C250)
  4-CDP-2-C-methyl-D-erythritol 2-phosphate = 2-C-methyl-D-erythritol 2,4-cyclic diphosphate + CMP [RHEA:23864]
Step 5 of 6: (E)-4-hydroxy-3-methylbut-2-enyl-diphosphate synthase (flavodoxin) (EC 1.17.7.3). Genes: ispG (SAMN04489758_10641, A0A1I0DIG8)
  (2E)-4-hydroxy-3-methylbut-2-enyl diphosphate + oxidized [flavodoxin] + H2O + 2 H(+) = 2-C-methyl-D-erythritol 2,4-cyclic diphosphate + reduced [flavodoxin] [RHEA:43604]
Step 6 of 6: 4-hydroxy-3-methylbut-2-enyl diphosphate reductase (EC 1.17.7.4). Genes: ispH (SAMN04489758_10636, A0A1I0DHP3)
  dimethylallyl diphosphate + 2 oxidized [2Fe-2S]-[ferredoxin] + H2O = (2E)-4-hydroxy-3-methylbut-2-enyl diphosphate + 2 reduced [2Fe-2S]-[ferredoxin] + 2 H(+) [RHEA:24825]
  isopentenyl diphosphate + 2 oxidized [2Fe-2S]-[ferredoxin] + H2O = (2E)-4-hydroxy-3-methylbut-2-enyl diphosphate + 2 reduced [2Fe-2S]-[ferredoxin] + 2 H(+) [RHEA:24488]
